Organism: Glaciecola punicea ACAM 611. Proteins placed by automatic annotation (unreviewed entries).

Sub-pathway: thiamine diphosphate from thiamine phosphate
Step 1 of 1: thiamine-phosphate kinase (EC 2.7.4.16). Genes: thiL (GPUN_0194, H5T7S1)
  thiamine phosphate + ATP = thiamine diphosphate + ADP [RHEA:15913]

Not placed at a step:
Member: thiazole synthase (EC 2.8.1.10). Genes: thiG (GPUN_1965, H5TCQ3)
  [ThiS sulfur-carrier protein]-C-terminal-Gly-aminoethanethioate + 2-iminoacetate + 1-deoxy-D-xylulose 5-phosphate = [ThiS sulfur-carrier protein]-C-terminal Gly-Gly + 2-[(2R,5Z)-2-carboxy-4-methylthiazol-5(2H)-ylidene]ethyl phosphate + 2 H2O + H(+) [RHEA:26297]
Other members. Genes: GPUN_1961 (H5TCP9)

Pathway: thiamine diphosphate biosynthesis (cofactor biosynthesis) in Glaciecola punicea ACAM 611.
